MapMan bin: Lipid metabolism > lipid degradation > fatty acid degradation > core beta-oxidation > 3-ketoacyl-CoA thiolase (KAT)
Species: Lotus japonicus
Database: MapMan bin assignment (PLAZA 5.0)
Identifier: 5.7.3.2.3
Parent bin: Lipid metabolism > lipid degradation > fatty acid degradation > core beta-oxidation

Genes assigned to this bin (2):
- Lj3g0015738
- Lj6g0008583
